Valine, leucine and isoleucine degradation - Arcobacter sp. L
KEGG pathway arc00280
Organism: Arcobacter sp. L (Prokaryotes > Bacteria > Campylobacterota > Arcobacter)
The steps and any description are KEGG's general ones. This genome's genes are matched to them by orthology.
Class: Metabolism > Amino acid metabolism

Reactions:
  L-Leucine <=> 4-Methyl-2-oxopentanoate. L-Leucine + 2-Oxoglutarate <=> 4-Methyl-2-oxopentanoate + L-Glutamate (R01090, EC 2.6.1.42). Catalysed by branched-chain amino acid aminotransferase: ABLL_0214.
  Enzyme N6-(dihydrolipoyl)lysine => Enzyme N6-(lipoyl)lysine. Enzyme N6-(dihydrolipoyl)lysine + NAD+ <=> Enzyme N6-(lipoyl)lysine + NADH + H+ (R07618, EC 1.8.1.4). Catalysed by dihydrolipoyl dehydrogenase: ABLL_1683.
  (S)-2-Methylbutanoyl-CoA => 2-Methylbut-2-enoyl-CoA. (S)-2-Methylbutanoyl-CoA + Acceptor <=> 2-Methylbut-2-enoyl-CoA + Reduced acceptor (R03172, EC 1.3.8.1). Catalysed by butyryl-CoA dehydrogenase: ABLL_0107.
  2-Methylbut-2-enoyl-CoA => (2S,3S)-3-Hydroxy-2-methylbutanoyl-CoA. (2S,3S)-3-Hydroxy-2-methylbutanoyl-CoA <=> 2-Methylbut-2-enoyl-CoA + H2O (R04204, EC 4.2.1.17). Catalysed by 3-hydroxyacyl-CoA dehydrogenase / enoyl-CoA hydratase / 3-hydroxybutyryl-CoA epimerase: ABLL_1922.
  (2S,3S)-3-Hydroxy-2-methylbutanoyl-CoA <=> 2-Methylacetoacetyl-CoA. (2S,3S)-3-Hydroxy-2-methylbutanoyl-CoA + NAD+ <=> 2-Methylacetoacetyl-CoA + NADH + H+ (R04203, EC 1.1.1.35). Catalysed by 3-hydroxyacyl-CoA dehydrogenase / enoyl-CoA hydratase / 3-hydroxybutyryl-CoA epimerase: ABLL_1922.
  2-Methylacetoacetyl-CoA => Propanoyl-CoA + Acetyl-CoA. Propanoyl-CoA + Acetyl-CoA <=> CoA + 2-Methylacetoacetyl-CoA (R00927, EC 2.3.1.16). Catalysed by acetyl-CoA acyltransferase: ABLL_1921.
  Acetyl-CoA <=> Acetoacetyl-CoA. 2 Acetyl-CoA <=> CoA + Acetoacetyl-CoA (R00238, EC 2.3.1.16, 2.3.1.9). Catalysed by acetyl-CoA C-acetyltransferase: ABLL_1921, ABLL_0117.
  2-Methylpropanoyl-CoA => 2-Methylprop-2-enoyl-CoA. 2-Methylpropanoyl-CoA + Acceptor <=> 2-Methylprop-2-enoyl-CoA + Reduced acceptor (R02661, EC 1.3.8.1). Catalysed by butyryl-CoA dehydrogenase: ABLL_0107.
  2-Methylprop-2-enoyl-CoA => (S)-3-Hydroxyisobutyryl-CoA. 2-Methylprop-2-enoyl-CoA + H2O <=> (S)-3-Hydroxyisobutyryl-CoA (R04224, EC 4.2.1.17). Catalysed by 3-hydroxyacyl-CoA dehydrogenase / enoyl-CoA hydratase / 3-hydroxybutyryl-CoA epimerase: ABLL_1922.
  (S)-3-Hydroxyisobutyrate <=> (S)-Methylmalonate semialdehyde. (S)-3-Hydroxyisobutyrate + NAD+ <=> (S)-Methylmalonate semialdehyde + NADH + H+ (R05066, EC 1.1.1.31). Catalysed by 3-hydroxyisobutyrate dehydrogenase: ABLL_0306.
  3-Methylcrotonyl-CoA <=> 3-Hydroxyisovaleryl-CoA. 3-Hydroxyisovaleryl-CoA <=> 3-Methylcrotonyl-CoA + H2O (R04137, EC 4.2.1.17). Catalysed by 3-hydroxyacyl-CoA dehydrogenase / enoyl-CoA hydratase / 3-hydroxybutyryl-CoA epimerase: ABLL_1922.
  L-Valine <=> 3-Methyl-2-oxobutanoic acid. L-Valine + 2-Oxoglutarate <=> 3-Methyl-2-oxobutanoic acid + L-Glutamate (R01214, EC 2.6.1.42). Catalysed by branched-chain amino acid aminotransferase: ABLL_0214.
  L-Isoleucine <=> (S)-3-Methyl-2-oxopentanoic acid. L-Isoleucine + 2-Oxoglutarate <=> (S)-3-Methyl-2-oxopentanoic acid + L-Glutamate (R02199, EC 2.6.1.42). Catalysed by branched-chain amino acid aminotransferase: ABLL_0214.
